One subsystem of Prevotella sp oral taxon 473 str F0040 (ModelSEED/AGORA2_models), a genome-scale metabolic model of Alloprevotella sp. oral taxon 473: 4 reactions and 3 genes.
The model file names no subsystems; reactions are grouped by the subsystem or pathway that their identifiers have in BiGG, VMH, KEGG or MetaCyc, so a group may be only a fragment of its pathway.

- ATP + Ammonium + Undecaprenyl-diphospho-N-acetylmuramoyl-(N-acetylglucosamine)-L-alanyl-D-glutamyl-L-lysyl-D-alanyl-D-alanine → ADP + H+ + phosphate + Undecaprenyl-diphospho-N-acetylmuramoyl-(N-acetylglucosamine)-L-alanyl-D-glutaminyl-L-lysyl-D-alanyl-D-alanine in the cytoplasm. glutamine synthetase (uaaAgld) (EC 6.3.1.2), encoded by HMPREF9999_RS05085.
- UDP-N-acetylmuramoyl-L-alanyl-gamma-D-glutamyl-L-lysyl-D-alanyl-D-alanine + Undecaprenyl phosphate → Undecaprenyl-diphospho-N-acetylmuramoyl-L-alanyl-gamma-D-glutamyl-L-lysyl-D-alanyl-D-alanine + UMP in the cytoplasm. phospho-N-acetylmuramoyl-pentapeptide-transferase (gamma-glutamate) (EC 2.7.8.13), encoded by HMPREF9999_RS03845.
- Undecaprenyl-diphospho-N-acetylmuramoyl-L-alanyl-gamma-D-glutamyl-L-lysyl-D-alanyl-D-alanine + UDP-N-acetyl-alpha-D-glucosamine(2-) → H+ + Undecaprenyl-diphospho-N-acetylmuramoyl-(N-acetylglucosamine)-L-alanyl-gamma-D-glutamyl-L-lysyl-D-alanyl-D-alanine + UDP in the cytoplasm. UDP-N-acetylglucosamine-N-acetylmuramyl-(pentapeptide)pyrophosphoryl-undecaprenol N-acetylglucosamine transferase (EC 2.4.1.227), encoded by HMPREF9999_RS04125.
- ATP + Ammonium + Undecaprenyl-diphospho-N-acetylmuramoyl-(N-acetylglucosamine)-L-alanyl-gamma-D-glutamyl-L-lysyl-D-alanyl-D-alanine → ADP + H+ + phosphate + Undecaprenyl-diphospho-N-acetylmuramoyl-(N-acetylglucosamine)-L-alanyl-D-isoglutaminyl-L-lysyl-D-alanyl-D-alanine in the cytoplasm. glutamine synthetase (uaaGgla) (EC 6.3.1.2), encoded by HMPREF9999_RS05085.

Subsystem: Peptidoglycan Metabolism